palmitoleate biosynthesis I (from (5Z)-dodec-5-enoate)

Organism: Pseudomonas fluorescens SBW25
Source: PFLU216595Cyc 22.5 (computationally predicted pathway/genome database)

Identifier: PWY-6282
Synonyms: palmitoleic acid biosynthesis I; palmitoleate biosynthesis (anaerobic)
Pathway class: Palmitoleate Biosynthesis
Evidence: computational

Reactions in order:
1. a (5Z)-dodec-5-enoyl-[acp] + a malonyl-[acp] + H+ => a (7Z)-3-oxotetradec-7-enoyl-[acp] + a soluble [acyl-carrier protein] + CO2 (EC 2.3.1.179, 2.3.1.41; RXN-10654)
   enzyme: beta-ketoacyl-ACP synthase II, encoded by PFLU_RS02075
   enzyme: beta-ketoacyl-[acyl-carrier-protein] synthase II, encoded by fabF (PFLU_RS23045)
   enzyme: beta-ketoacyl-[acyl-carrier-protein] synthase I, encoded by PFLU_RS09030
2. a (7Z)-3-oxotetradec-7-enoyl-[acp] + NADPH + H+ => a (3R,7Z)-3-hydroxytetradec-7-enoyl-[acp] + NADP+ (EC 1.1.1.100; RXN-10655)
   enzyme: beta-oxoacyl-ACP reductase, encoded by PFLU_RS17200
   enzyme: 3-oxoacyl-[acyl-carrier-protein] reductase FabG, encoded by PFLU_RS22760
   enzyme: beta-ketoacyl-ACP reductase, encoded by PFLU_RS02080, fabG (PFLU_RS23055)
   enzyme: 3-oxoacyl-ACP reductase, encoded by PFLU_RS20810, PFLU_RS15565, PFLU_RS05340, PFLU_RS03220
3. a (3R,7Z)-3-hydroxytetradec-7-enoyl-[acp] => a trans-Δ3-cis-Δ7-tetradecenoyl-[acp] + H2O (EC 4.2.1.59; RXN-10656)
   enzyme: beta-hydroxydecanoyl-ACP dehydratase, encoded by fabA (PFLU_RS09035)
4. a trans-Δ3-cis-Δ7-tetradecenoyl-[acp] + NADH + H+ => a (7Z)-tetradec-7-enoyl-[acp] + NAD+ (EC 1.3.1.9; RXN-10657)
   enzyme: cis-Δ7-tetradecenoyl-[acp]:NAD+ oxidoreductase, encoded by fabG (PFLU_RS23055); evidence: computational, PMID 15189570
5. a (7Z)-tetradec-7-enoyl-[acp] + a malonyl-[acp] + H+ => a (9Z)-3-oxohexadec-9-enoyl-[acp] + a soluble [acyl-carrier protein] + CO2 (EC 2.3.1.179, 2.3.1.41; RXN-10658)
   enzyme: beta-ketoacyl-ACP synthase II, encoded by PFLU_RS02075
   enzyme: beta-ketoacyl-[acyl-carrier-protein] synthase II, encoded by fabF (PFLU_RS23045)
   enzyme: beta-ketoacyl-[acyl-carrier-protein] synthase I, encoded by PFLU_RS09030
6. a (9Z)-3-oxohexadec-9-enoyl-[acp] + NADPH + H+ => a (3R,9Z)-3-hydroxyhexadec-9-enoyl-[acp] + NADP+ (EC 1.1.1.100; RXN-10659)
   enzyme: beta-oxoacyl-ACP reductase, encoded by PFLU_RS17200
   enzyme: 3-oxoacyl-ACP reductase, encoded by PFLU_RS05340, PFLU_RS03220, PFLU_RS15565, PFLU_RS20810
   enzyme: beta-ketoacyl-ACP reductase, encoded by PFLU_RS02080, fabG (PFLU_RS23055)
   enzyme: 3-oxoacyl-[acyl-carrier-protein] reductase FabG, encoded by PFLU_RS22760
7. a (3R,9Z)-3-hydroxyhexadec-9-enoyl-[acp] => a (2E,9Z)-hexadeca-2,9-dienoyl-[acp] + H2O (EC 4.2.1.59; RXN-10660)
   enzyme: beta-hydroxydecanoyl-ACP dehydratase, encoded by fabA (PFLU_RS09035)
8. a (2E,9Z)-hexadeca-2,9-dienoyl-[acp] + NADH + H+ => a palmitoleoyl-[acp] + NAD+ (EC 1.3.1.9; RXN-10661)
   enzyme: palmitoleoyl-[acp]:NAD+ oxidoreductase, encoded by fabG (PFLU_RS23055); evidence: computational, PMID 15189570
9. a palmitoleoyl-[acp] + H2O => palmitoleate + a soluble [acyl-carrier protein] + H+ (EC 3.1.2.14; RXN-9550)
   no enzyme is linked to this step in the database

Genes (13): PFLU_RS02075, fabF, PFLU_RS09030, PFLU_RS17200, PFLU_RS22760, PFLU_RS02080, PFLU_RS20810, fabG, PFLU_RS15565, PFLU_RS05340, PFLU_RS03220, fabA, PFLU_RS15990
